# SapurV1A.0054s0150 targets

Organism: Salix purpurea
Source: PlantRegMap
Method: promoter motif matches that lie in conserved elements or pass the FunTFBS conservation filter

Targets with a functional binding site (FunTFBS) (19):
SapurV1A.0051s0580, SapurV1A.0064s0010, SapurV1A.0078s0450, SapurV1A.0126s0350, SapurV1A.0184s0230, SapurV1A.0259s0010, SapurV1A.0382s0150, SapurV1A.0459s0090, SapurV1A.0771s0050, SapurV1A.0876s0040, SapurV1A.1044s0180, SapurV1A.1090s0060, SapurV1A.1168s0060, SapurV1A.1218s0160, SapurV1A.1245s0010, SapurV1A.1360s0010, SapurV1A.1544s0050, SapurV1A.3516s0030, SapurV1A.3798s0010

Targets with a motif in a conserved element (69):
SapurV1A.0378s0130 SapurV1A.0056s0130 SapurV1A.0040s0210 SapurV1A.0080s0010 SapurV1A.1656s0020 SapurV1A.0122s0070 SapurV1A.0772s0060 SapurV1A.0003s0340 SapurV1A.0162s0420 SapurV1A.0024s0130 SapurV1A.0391s0300 SapurV1A.0538s0160 SapurV1A.0345s0060 SapurV1A.0884s0020 SapurV1A.0032s0560 SapurV1A.3460s0010 SapurV1A.0009s0010 SapurV1A.1413s0020 SapurV1A.0918s0110 SapurV1A.0476s0220 SapurV1A.0338s0180 SapurV1A.0888s0080 SapurV1A.0192s0360 SapurV1A.0436s0190 SapurV1A.0816s0060
SapurV1A.0904s0070 SapurV1A.1308s0010 SapurV1A.0215s0070 SapurV1A.0381s0070 SapurV1A.0006s1060 SapurV1A.0675s0100 SapurV1A.0177s0250 SapurV1A.0101s0360 SapurV1A.2729s0010 SapurV1A.0339s0150 SapurV1A.0005s0440 SapurV1A.0362s0350 SapurV1A.0832s0040 SapurV1A.0403s0160 SapurV1A.0737s0030 SapurV1A.0006s0510 SapurV1A.0056s0140 SapurV1A.0456s0200 SapurV1A.0037s0080 SapurV1A.1089s0050 SapurV1A.0200s0130 SapurV1A.0378s0140 SapurV1A.3860s0010 SapurV1A.0362s0270 SapurV1A.0004s1260
SapurV1A.0513s0060 SapurV1A.0254s0240 SapurV1A.0242s0130 SapurV1A.1413s0010 SapurV1A.0050s0400 SapurV1A.0019s0280 SapurV1A.0009s1180 SapurV1A.0273s0140 SapurV1A.1869s0030 SapurV1A.2036s0010 SapurV1A.1243s0010 SapurV1A.0014s1290 SapurV1A.0028s0750 SapurV1A.0837s0020 SapurV1A.0711s0110 SapurV1A.0656s0090 SapurV1A.0015s0290 SapurV1A.0727s0120 SapurV1A.0001s1930
